Ligand: Slurp2
Organism: Rattus norvegicus

Receptors in cell-cell communication lists:
1. Chrm1 (Muscarinic acetylcholine receptor M1): listed by ConnectomeDB2025; inferred from the human pair; PMID 27485575
2. Chrm3 (Muscarinic acetylcholine receptor M3): listed by ConnectomeDB2025; inferred from the human pair; PMID 27485575
3. Chrna3 (Neuronal acetylcholine receptor subunit alpha-3): listed by ConnectomeDB2025; inferred from the human pair; PMID 27485575
4. Chrna4 (Neuronal acetylcholine receptor subunit alpha-4): listed by ConnectomeDB2025; inferred from the human pair; PMID 27485575
5. Chrna7 (Neuronal acetylcholine receptor subunit alpha-7): listed by ConnectomeDB2025; inferred from the human pair; PMID 27485575
6. Chrnb2 (Neuronal acetylcholine receptor subunit beta-2): listed by ConnectomeDB2025; inferred from the human pair; PMID 27485575
7. Chrnb4 (Neuronal acetylcholine receptor subunit beta-4): listed by ConnectomeDB2025; inferred from the human pair; PMID 27485575